Isopentenyl diphosphate biosynthesis via DXP pathway in Aeromonas lusitana

Class: Isoprenoid biosynthesis. Proteins placed by automatic annotation (unreviewed entries).

Sub-pathway: isopentenyl diphosphate from 1-deoxy-D-xylulose 5-phosphate
Step 1 of 6: 1-deoxy-D-xylulose-5-phosphate reductoisomerase (EC 1.1.1.267). Genes: dxr (CUC44_00310, A0A2M8HF57)
  2-C-methyl-D-erythritol 4-phosphate + NADP(+) = 1-deoxy-D-xylulose 5-phosphate + NADPH + H(+) [RHEA:13717]
Step 2 of 6: 2-C-methyl-D-erythritol 4-phosphate cytidylyltransferase (EC 2.7.7.60). Genes: ispD (CUC44_19340, A0A2M8H4K2)
  2-C-methyl-D-erythritol 4-phosphate + CTP + H(+) = 4-CDP-2-C-methyl-D-erythritol + diphosphate [RHEA:13429]
Step 3 of 6: 4-(cytidine 5'-diphospho)-2-C-methyl-D-erythritol kinase (EC 2.7.1.148). Genes: ispE (CUC44_19015, A0A2M8H4Y5)
  4-CDP-2-C-methyl-D-erythritol + ATP = 4-CDP-2-C-methyl-D-erythritol 2-phosphate + ADP + H(+) [RHEA:18437]
Step 4 of 6: 2-C-methyl-D-erythritol 2,4-cyclodiphosphate synthase (EC 4.6.1.12). Genes: ispF (CUC44_19335, A0A2M8H4P0)
  4-CDP-2-C-methyl-D-erythritol 2-phosphate = 2-C-methyl-D-erythritol 2,4-cyclic diphosphate + CMP [RHEA:23864]
Step 5 of 6: (E)-4-hydroxy-3-methylbut-2-enyl-diphosphate synthase (flavodoxin) (EC 1.17.7.3). Genes: ispG (CUC44_05435, A0A2M8HC46)
  (2E)-4-hydroxy-3-methylbut-2-enyl diphosphate + oxidized [flavodoxin] + H2O + 2 H(+) = 2-C-methyl-D-erythritol 2,4-cyclic diphosphate + reduced [flavodoxin] [RHEA:43604]
Step 6 of 6: 4-hydroxy-3-methylbut-2-enyl diphosphate reductase (EC 1.17.7.4). Genes: ispH (CUC44_19805, A0A2M8H4H6)
  dimethylallyl diphosphate + 2 oxidized [2Fe-2S]-[ferredoxin] + H2O = (2E)-4-hydroxy-3-methylbut-2-enyl diphosphate + 2 reduced [2Fe-2S]-[ferredoxin] + 2 H(+) [RHEA:24825]
  isopentenyl diphosphate + 2 oxidized [2Fe-2S]-[ferredoxin] + H2O = (2E)-4-hydroxy-3-methylbut-2-enyl diphosphate + 2 reduced [2Fe-2S]-[ferredoxin] + 2 H(+) [RHEA:24488]
